Path2Models BMID000000141663: Reactions with no subsystem (part 2 of 6)
Organism: Cronobacter turicensis (strain DSM 18703 / LMG 23827 / z3032)
918 reactions and 770 genes.

reaction | equation | compartment | EC | gene rule | PMID
O3-acetyl-L-serine:thiosulfate 2-amino-2-carboxyethyltransferase (reducing, L-cysteine-forming) | H(+) + thioredoxin + trioxidosulfanidosulfate(1-) + O-acetyl-L-serine zwitterion <=> thioredoxin disulfide + acetate + L-cysteine zwitterion + HSO(3)(-) | intracellular | 2.5.1.47, 2.5.1.49, 4.2.99.8 | CTU_10350 or CTU_30110 or CTU_30170 | -
O3-Acetyl-L-serine acetate-lyase (adding hydrogen sulfide) | 2 H(+) + acetate + L-selenocysteine zwitterion <=> H(+) + O-acetyl-L-serine zwitterion + hydrogen selenide | intracellular | 2.5.1.47 | MetaCyc_GI0P_3087_MONOMER or MetaCyc_GI0P_3093_MONOMER or MetaCyc_GI0P_3184_MONOMER | -
MNXR62703_i | H(+) + NADPH + glutathioselenol(1-) <=> NADP(+) + glutathione + hydrogen selenide | intracellular | - | - | -
MNXR23659_i | hypoglycin A + glutathione <=> hypoglycin B + L-cysteinylglycine | intracellular | 2.3.2.2 | MetaCyc_GI0P_4051_MONOMER | -
MNXR62701_i | H(+) + NADPH + selenodiglutathione(2-) <=> H(+) + NADP(+) + glutathione + glutathioselenol(1-) | intracellular | - | - | -
S-(2-Hydroxyacyl)glutathione hydrolase | H2O + S-(2-hydroxyacyl)glutathione <=> glutathione + 2-hydroxy carboxylate | intracellular | 3.1.2.6 | MetaCyc_GI0P_876_MONOMER | -
MNXR62674_i | 3 H(+) + selenous acid + AMP + glutathione disulfide(2-) <=> 2 H(+) + adenosine 5'-phosphoselenate + 2 glutathione | intracellular | 1.8.4.9 | - | -
MNXR63158_i | glutathione + 4-hydroxynon-2-enal <=> 4-hydroxy-2-nonenal-glutathione conjugate | intracellular | 2.5.1.18 | MetaCyc_GI0P_131_MONOMER or MetaCyc_GI0P_390_MONOMER or MetaCyc_GI0P_1493_MONOMER or MetaCyc_GI0P_1697_MONOMER or MetaCyc_GI0P_2057_MONOMER or MetaCyc_GI0P_2315_MONOMER or MetaCyc_GI0P_2998_MONOMER or MetaCyc_GI0P_2999_MONOMER or MetaCyc_GI0P_3698_MONOMER or MetaCyc_GI0P_3819_MONOMER | -
MNXR20437_i | glutathione + RX <=> HX + a glutathione-toxin conjugate | intracellular | 2.5.1.18 | MetaCyc_GI0P_131_MONOMER or MetaCyc_GI0P_390_MONOMER or MetaCyc_GI0P_1493_MONOMER or MetaCyc_GI0P_1697_MONOMER or MetaCyc_GI0P_2057_MONOMER or MetaCyc_GI0P_2315_MONOMER or MetaCyc_GI0P_2998_MONOMER or MetaCyc_GI0P_2999_MONOMER or MetaCyc_GI0P_3698_MONOMER or MetaCyc_GI0P_3819_MONOMER | -
MNXR61974_i | H(+) + 2,4-dinitrophenyl-S-glutathione + Cl(-) <=> 1-chloro-2,4-dinitrobenzene + glutathione | intracellular | 2.5.1.18 | MetaCyc_GI0P_131_MONOMER or MetaCyc_GI0P_390_MONOMER or MetaCyc_GI0P_1493_MONOMER or MetaCyc_GI0P_1697_MONOMER or MetaCyc_GI0P_2057_MONOMER or MetaCyc_GI0P_2315_MONOMER or MetaCyc_GI0P_2998_MONOMER or MetaCyc_GI0P_2999_MONOMER or MetaCyc_GI0P_3698_MONOMER or MetaCyc_GI0P_3819_MONOMER | -
MNXR20655_i | 2 glutathione + an oxidized glutaredoxin <=> glutathione disulfide(2-) + a reduced glutaredoxin | intracellular | 1.8.4.- | - | -
MNXR24028_i | H2O + arsenite(1-) + an oxidized glutaredoxin <=> a reduced glutaredoxin + arsenate(2-) | intracellular | 1.20.4.1 | MetaCyc_GI0P_4497_MONOMER or MetaCyc_GI0P_4369_MONOMER or MetaCyc_GI0P_4220_MONOMER | -
MNXR37677_i | purine ribonucleoside + arsenate(2-) <=> ribose-1-arsenate + purine nucleobase | intracellular | 2.4.2.1 | MetaCyc_GI0P_3711_MONOMER | -
RXN-14029 | a purine 2'-deoxyribonucleoside: + phosphate <=> purine nucleobase + 2-deoxy-alpha-D-ribose 1-phosphate(2-) | intracellular | - | MetaCyc_GI0P_3711_MONOMER | -
MNXR37237_i | purine ribonucleoside + phosphate <=> alpha-D-ribose 1-phosphate(2-) + purine nucleobase | intracellular | 2.4.2.1 | MetaCyc_GI0P_3711_MONOMER | -
MNXR23095_i | glutathione + intracellular S0 <=> S-sulfanylglutathionate(1-) | intracellular | - | - | -
MNXR37333_i | 2 H(+) + 2 S-sulfanylglutathionate(1-) <=> bisorganyltrisulfane + hydrogen sulfide | intracellular | - | - | -
MNXR37478_i | a DsrC protein with an intramolecular disulfide bond + hydrogen sulfide <=> [DsrC] persulfide | intracellular | - | - | -
MNXR21810_i | a DsrEFH complex + [DsrC] persulfide <=> [DsrEFH complex] persulfide + a DsrC sulfur carrier protein | intracellular | - | - | -
MNXR37480_i | a DsrEFH complex + a perthiol <=> [DsrEFH complex] persulfide + holo-[acyl-carrier protein] | intracellular | - | - | -
MNXR37479_i | intracellular S0 + holo-[acyl-carrier protein] <=> a perthiol + intracellular S0 | intracellular | - | - | -
MNXR63775_i | H2O + a stearoyl-[acp] <=> H(+) + stearate + holo-[acyl-carrier protein] | intracellular | 3.1.2.14 | - | -
MNXR37890_i | H(+) + cis-vaccenate + holo-[acyl-carrier protein] <=> a cis-vaccenoyl-[acp] + H2O | intracellular | 3.1.2.14 | - | -
MNXR23894_i | H(+) + a cis-vaccen-2-enoyl-[acp] + NADPH <=> a cis-vaccenoyl-[acp] + NADP(+) | intracellular | - | - | -
MNXR20967_i | H(+) + a trans-Δ3-cis-Δ7-tetradecenoyl-[acp] + NADPH <=> a cis-Δ7-tetradecenoyl-[acp] + NADP(+) | intracellular | 1.3.1.10 | - | -
MNXR37316_i | a 3-oxo-cis-Δ9-hexadecenoyl-[acp] + CO(2) + holo-[acyl-carrier protein] <=> a cis-Δ7-tetradecenoyl-[acp] + a malonyl-[acp] | intracellular | 2.3.1.41 | MetaCyc_GI0P_1726_MONOMER or MetaCyc_GI0P_1730_MONOMER or MetaCyc_GI0P_3020_MONOMER or MetaCyc_GI0P_4100_MONOMER or MetaCyc_GI0P_4103_MONOMER | -
MNXR37883_i | CO(2) + a 3-oxo-dodecanoyl-[acp] + holo-[acyl-carrier protein] <=> a decanoyl-[acp] + a malonyl-[acp] | intracellular | 2.3.1.41 | MetaCyc_GI0P_1726_MONOMER or MetaCyc_GI0P_1730_MONOMER or MetaCyc_GI0P_3020_MONOMER or MetaCyc_GI0P_4100_MONOMER or MetaCyc_GI0P_4103_MONOMER | -
MNXR23951_i | H(+) + NADH(2-) + a trans-Δ2-decenoyl-[acp] <=> a decanoyl-[acp] + NAD(+) | intracellular | 1.3.1.9 | MetaCyc_GI0P_2385_MONOMER | -
MNXR63795_i | H(+) + a decanoyl-[acp] + malonyl-CoA <=> CoA + CO(2) + a 3-oxo-dodecanoyl-[acp] | intracellular | 2.3.1.41 | MetaCyc_GI0P_1726_MONOMER or MetaCyc_GI0P_1730_MONOMER or MetaCyc_GI0P_3020_MONOMER or MetaCyc_GI0P_4100_MONOMER or MetaCyc_GI0P_4103_MONOMER | -
MNXR23874_i | H(+) + NADPH + a 3-oxo-dodecanoyl-[acp] <=> a (R)-3-hydroxydodecanoyl-[acp] + NADP(+) | intracellular | 1.1.1.100 | - | -
MNXR23875_i | H2O + a trans dodec-2-enoyl-[acp] <=> a (R)-3-hydroxydodecanoyl-[acp] | intracellular | 4.2.1.59 | - | -
MNXR20971_i | H(+) + a trans-Δ3-cis-Δ9-hexadecenoyl-[acp] + NADPH <=> NADP(+) + a palmitoleoyl-[acp] | intracellular | 1.3.1.10 | - | -
NADPH2:quinone oxidoreductase | a quinone + NADPH <=> NADP(+) + semiquinone | intracellular | 1.6.5.5 | MetaCyc_GI0P_3860_MONOMER | -
MNXR63284_i | H(+) + NADPH + acetoacetyl-CoA <=> (R)-3-hydroxybutanoyl-CoA(4-) + NADP(+) | intracellular | 1.1.1.36 | MetaCyc_GI0P_1728_MONOMER | -
protein-dithiol:NADP+ oxidoreductase | H(+) + [protein]-disulfide + NADPH <=> [protein]-dithiol + NADP(+) | intracellular | 1.8.1.8 | MetaCyc_GI0P_3247_MONOMER or MetaCyc_GI0P_3815_MONOMER | -
MNXR62581_i | H(+) + plastoquinone-9 + NADPH <=> plastoquinol-9 + NADP(+) | intracellular | 1.6.5.2 | MetaCyc_GI0P_710_MONOMER or MetaCyc_GI0P_1638_MONOMER or MetaCyc_GI0P_3703_MONOMER | -
MNXR22015_i | plastoquinol-9 + 9,9',15-tri-cis-zeta-carotene <=> plastoquinone-9 + 15,9'-di-cis-phytofluene | intracellular | 1.3.5.5 | MetaCyc_GI0P_3634_MONOMER | -
MNXR22014_i | plastoquinol-9 + 15,9'-di-cis-phytofluene <=> plastoquinone-9 + 15-cis-phytoene | intracellular | 1.3.5.5 | MetaCyc_GI0P_3634_MONOMER | -
MNXR21412_i | 2 plastoquinol-9 + 9,9',15-tri-cis-zeta-carotene <=> 2 plastoquinone-9 + 15-cis-phytoene | intracellular | 1.3.5.5 | MetaCyc_GI0P_3634_MONOMER | -
MNXR26753_i | 2 plastoquinol-9 + dioxygen <=> 2 plastoquinone-9 + 2 H2O + 4 hnu | intracellular | 1.10.3.9 | - | -
Plastoquinol:oxidized-plastocyanin oxidoreductase | 2 H(+) + plastoquinol-9 + 2 an oxidized plastocyanin <=> 4 H(+) + plastoquinone-9 + 2 a reduced plastocyanin | intracellular | 1.10.9.1, 1.10.99.1 | - | -
plastocyanin:ferredoxin oxidoreductase (light-dependent) | reduced ferredoxin + an oxidized plastocyanin <=> oxidized ferredoxin + hnu + a reduced plastocyanin | intracellular | 1.97.1.12 | - | -
MNXR61480_i | CO(2) + 2 reduced ferredoxin + succinyl-CoA <=> CoA + 2 oxidized ferredoxin + 2-oxoglutarate | intracellular | 1.2.7.3 | - | -
L-Lysine:2-oxoglutarate 6-aminotransferase | 2-oxoglutarate + L-lysinium(1+) <=> allysine zwitterion + L-glutamate | intracellular | 2.6.1.36 | - | -
MNXR61606_i | 2-oxoglutarate + aromatic amino acid <=> L-glutamate + an aromatic oxo-acid | intracellular | 2.6.1.57 | MetaCyc_GI0P_1589_MONOMER or MetaCyc_GI0P_3857_MONOMER | -
MNXR62712_i | H(+) + 2-oxoglutarate + an aminated amine donor <=> L-glutamate + a deaminated amine donor | intracellular | 2.6.1.- | - | -
MNXR38010_i | ATP + alpha-N-peptidyl-L-glutamate + L-glutamate <=> a [protein] α-L-glu-α-L-glu + ADP + phosphate | intracellular | 6.3.2.- | MetaCyc_GI0P_1513_MONOMER | -
MNXR63001_i | L-glutamate + N-acetylglutaminylglutamine amide <=> L-glutamine zwitterion + N-acetylglutaminylglutamine | intracellular | - | MetaCyc_GI0P_884_MONOMER | -
MNXR63000_i | H(+) + CoA + H2O + N-acetylglutaminylglutamine <=> acetyl-CoA(4-) + 2 L-glutamine zwitterion | intracellular | - | - | -
RXN-13870 | 3-amino-4-hydroxybenzoate: C7H6NO3 + acetyl-CoA(4-) <=> 3-acetylamino-4-hydroxybenzoate: C9H8NO4 + CoA | intracellular | - | MetaCyc_GI0P_2175_MONOMER | -
MNXR61888_i | aromatic amine + acetyl-CoA(4-) <=> CoA + N-phenylacetamide | intracellular | 2.3.1.5 | MetaCyc_GI0P_2175_MONOMER | -
MNXR63113_i | CoA + 3-oxodecanoyl-CoA <=> acetyl-CoA(4-) + octanoyl-CoA(4-) | intracellular | 2.3.1.16 | - | -
MNXR22522_i | 2 H2O + acetyl-CoA(4-) <=> 5 H(+) + CoA + glyoxylate | intracellular | - | - | -
MNXR3074_i | D-threo-isocitrate(3-) <=> succinate(2-) + glyoxylate | intracellular | 4.1.3.1 | MetaCyc_GI0P_3899_MONOMER | -
MNXR62931_i | H(+) + 2-iminoacetate + H2O <=> NH4(+) + glyoxylate | intracellular | 1.4.3.19 | - | -
Cystathionine L-homocysteine-lyase (deaminating) | H2O + cystathionine <=> homocysteine zwitterion + NH4(+) + pyruvate | intracellular | 4.4.1.8 | CTU_20140 or CTU_25600 or CTU_35990 | -
MNXR2930_i | H(+) + 2 L-methionine zwitterion <=> S-methyl-L-methionine zwitterion + homocysteine zwitterion | intracellular | 2.1.1.10 | MetaCyc_GI0P_979_MONOMER | -
R07641 | 2 H(+) + carbamoyl phosphate(2-) + 2 ADP + phosphate <=> NH4(+) + 2 ATP + bicarbonate | intracellular | 6.3.4.16, 6.3.5.5 | MetaCyc_GI0P_704_MONOMER | -
MNXR20175_i | H(+) + a carboxylated-biotinylated [BCCP dimer] + ADP + phosphate <=> ATP + bicarbonate + a biotinylated [BCCP dimer] | intracellular | 6.3.4.14 | - | -
MNXR61460_i | H(+) + NADH(2-) + bicarbonate + propanoyl-CoA <=> CoA + H2O + 2-methyl-3-oxopropanoate + NAD(+) | intracellular | 1.2.1.27 | MetaCyc_GI0P_934_MONOMER | -
MNXR23954_i | H(+) + NADH(2-) + a trans hexadecenoyl-[acp] <=> a palmitoyl-[acp] + NAD(+) | intracellular | 1.3.1.9 | MetaCyc_GI0P_2385_MONOMER | -
MNXR38007_i | 1-palmitoyl-sn-glycerol 3-phosphate + a palmitoyl-[acp] <=> dipalmitoyl phosphatidate + holo-[acyl-carrier protein] | intracellular | 2.3.1.51 | MetaCyc_GI0P_3584_MONOMER or MetaCyc_GI0P_4295_MONOMER | -
MNXR37201_i | holo-[acyl-carrier protein] + Kdo2-lipid A(6-) <=> (KDO)2-(lauroyl)-lipid IVA + a myristoyl-[acp] | intracellular | 2.3.1.- | MetaCyc_GI0P_2598_MONOMER | -
MNXR23953_i | H(+) + NADH(2-) + a trans tetradec-2-enoyl-[acp] <=> a myristoyl-[acp] + NAD(+) | intracellular | 1.3.1.9 | - | -
MNXR37202_i | (KDO)2-(palmitoleoyl-myristoyl)-lipid A + holo-[acyl-carrier protein] <=> a myristoyl-[acp] + (KDO)2-(palmitoleoyl)-lipid IVA | intracellular | 2.3.1.- | MetaCyc_GI0P_2598_MONOMER | -
MNXR63797_i | H(+) + a myristoyl-[acp] + malonyl-CoA <=> CoA + CO(2) + a 3-oxo-palmitoyl-[acp] | intracellular | 2.3.1.41 | MetaCyc_GI0P_1726_MONOMER or MetaCyc_GI0P_1730_MONOMER or MetaCyc_GI0P_3020_MONOMER or MetaCyc_GI0P_4100_MONOMER or MetaCyc_GI0P_4103_MONOMER | -
MNXR37885_i | CO(2) + a 3-oxo-palmitoyl-[acp] + holo-[acyl-carrier protein] <=> a myristoyl-[acp] + a malonyl-[acp] | intracellular | 2.3.1.41 | - | -
MNXR64018_i | a cis-delta19-C38:1-[acp] + a malonyl-[acp] <=> a cis-delta21-3-oxo-C40:1-[acp] + CO(2) + holo-[acyl-carrier protein] | intracellular | 2.3.1.41 | MetaCyc_GI0P_1726_MONOMER or MetaCyc_GI0P_1730_MONOMER or MetaCyc_GI0P_3020_MONOMER or MetaCyc_GI0P_4100_MONOMER or MetaCyc_GI0P_4103_MONOMER | -
MNXR64043_i | H(+) + a cis-delta21-3-oxo-C40:1-[acp] + NADPH <=> a cis-delta21-3-hydroxyC40:1-[acp] + NADP(+) | intracellular | 1.1.1.100 | - | -
NADPH:quinone oxidoreductase | H(+) + a quinone + NADPH <=> a quinol + NADP(+) | intracellular | 1.6.5.10, 1.6.5.2 | MetaCyc_GI0P_710_MONOMER or MetaCyc_GI0P_1638_MONOMER or MetaCyc_GI0P_3703_MONOMER | -
MNXR37177_i | a quinone + (S)-malate <=> a quinol + oxaloacetate | intracellular | 1.1.5.4 | MetaCyc_GI0P_185_MONOMER | -
MNXR20228_i | oxaloacetate + a [citrate-lyase] (acetyl form) <=> a [citrate-lyase] (citryl form) | intracellular | 4.1.3.34 | MetaCyc_GI0P_3655_MONOMER or MetaCyc_GI0P_3656_MONOMER | -
MNXR20229_i | citrate + a [citrate-lyase] (acetyl form) <=> a [citrate-lyase] (citryl form) + acetate | intracellular | 2.8.3.10 | MetaCyc_GI0P_3654_MONOMER or MetaCyc_GI0P_3656_MONOMER | -
MNXR20227_i | 6 H2O + a [citrate-lyase] (acetyl form) <=> 6 acetate + a [citrate-lyase] (thiol form) | intracellular | 3.1.2.16 | - | -
MNXR19391_i | S-acetylphosphopantotheine(2-) + a [citrate-lyase] (thiol form) <=> D-pantetheine 4'-phosphate + a [citrate-lyase] (acetyl form) | intracellular | 2.3.1.49 | - | -
MNXR20224_i | acetate + ATP + a [citrate-lyase] (thiol form) <=> diphosphate(3-) + AMP + a [citrate-lyase] (acetyl form) | intracellular | 6.2.1.22 | MetaCyc_GI0P_3657_MONOMER | -
MNXR63929_i | H2O + messenger RNA <=> diphosphate(3-) + an mRNA with a 5'-monophosphate | intracellular | 3.6.1.- | MetaCyc_GI0P_3468_MONOMER | -
MNXR63945_i | H(+) + diphosphate(3-) + GTP <=> H(+) + guanosine 3'-diphosphate 5'-triphosphate + H2O | intracellular | 3.1.7.2 | MetaCyc_GI0P_4256_MONOMER | -
MNXR63932_i | H(+) + a 1,2-diacylglycerol-3-phosphate + CTP(3-) <=> diphosphate(3-) + a CDP-2,3,4-saturated-diacylglycerol | intracellular | 2.7.7.41 | MetaCyc_GI0P_837_MONOMER | -
MNXR24870_i | diphosphate(3-) + a uridylylated PII protein <=> a PII protein + UTP (3-) | intracellular | 2.7.7.59 | MetaCyc_GI0P_829_MONOMER | -
MNXR14429_i | H(+) + 2 H(+) + UMP(2-) + 2 phosphate <=> UTP (3-) + 2 H2O | intracellular | 3.1.3.2, 3.6.1.29, 3.6.1.5 | - | -
MNXR24364_i | H2O + an oxidized flavodoxin + dUTP(3-) <=> UTP (3-) + a reduced flavodoxin | intracellular | - | - | -
RXN-13837 | 7-oxoheptanoyl-[acyl-carrier-protein]: + an oxidized flavodoxin + H2O <=> a pimelyl-[acp] + a reduced flavodoxin + H(+) | intracellular | - | - | -
MNXR21513_i | H(+) + a pimelyl-[acp] + methanol <=> a pimelyl-[acp] methyl ester + H2O | intracellular | 3.1.1.85 | - | -
MNXR21512_i | H(+) + an enoylpimelyl-[acp] methyl ester + NADPH <=> a pimelyl-[acp] methyl ester + NADP(+) | intracellular | 1.3.1.10 | - | -
MNXR21508_i | H(+) + an enoylglutaryl-[acp] methyl ester + NADPH <=> a glutaryl-[acp] methyl ester + NADP(+) | intracellular | 1.3.1.10 | - | -
MNXR37413_i | a 3-oxo-pimelyl-[acp] methyl ester + CO(2) + holo-[acyl-carrier protein] <=> a glutaryl-[acp] methyl ester + a malonyl-[acp] | intracellular | 2.3.1.41 | MetaCyc_GI0P_1726_MONOMER or MetaCyc_GI0P_1730_MONOMER or MetaCyc_GI0P_3020_MONOMER or MetaCyc_GI0P_4100_MONOMER or MetaCyc_GI0P_4103_MONOMER | -
RXN3O-1803 | a palmitoyl-[acp] + a malonyl-[acp] <=> a 3-oxo-stearoyl-[acp] + CO(2) + holo-[acyl-carrier protein] | intracellular | - | MetaCyc_GI0P_1726_MONOMER or MetaCyc_GI0P_1730_MONOMER or MetaCyc_GI0P_3020_MONOMER or MetaCyc_GI0P_4100_MONOMER or MetaCyc_GI0P_4103_MONOMER | -
MNXR63788_i | H(+) + a palmitoyl-[acp] + malonyl-CoA <=> a 3-oxo-stearoyl-[acp] + CoA + CO(2) | intracellular | 2.3.1.41 | MetaCyc_GI0P_1726_MONOMER or MetaCyc_GI0P_1730_MONOMER or MetaCyc_GI0P_3020_MONOMER or MetaCyc_GI0P_4100_MONOMER or MetaCyc_GI0P_4103_MONOMER | -
MNXR23932_i | H(+) + a 3-oxo-stearoyl-[acp] + NADPH <=> a (R)-3-hydroxystearoyl-[acp] + NADP(+) | intracellular | 1.1.1.100 | MetaCyc_GI0P_1237_MONOMER or MetaCyc_GI0P_1728_MONOMER or MetaCyc_GI0P_2185_MONOMER or MetaCyc_GI0P_2338_MONOMER or MetaCyc_GI0P_2745_MONOMER or MetaCyc_GI0P_4102_MONOMER | -
MNXR23933_i | a trans-octadec-2-enoyl-[acp] + H2O <=> a (R)-3-hydroxystearoyl-[acp] | intracellular | 4.2.1.59 | - | -
2-dehydro-D-gluconate:NADP+ 2-oxidoreductase | H(+) + NADPH + 2,5-didehydro-D-gluconate <=> NADP(+) + 2-dehydro-D-gluconate | intracellular | 1.1.1.274 | MetaCyc_GI0P_3695_MONOMER | -
reduced-riboflavin:NADP+ oxidoreductase | 2 H(+) + riboflavin + NADPH <=> H(+) + reduced riboflavin + NADP(+) | intracellular | 1.5.1.30, 1.5.1.41 | MetaCyc_GI0P_286_MONOMER or MetaCyc_GI0P_1603_MONOMER or MetaCyc_GI0P_1642_MONOMER | -
RXN-14014 | (4S)-4-hydroxy-2,3,4,5-tetrahydro-(2S)-dipicolinate + NADPH + H(+) <=> (S)-2,3,4,5-tetrahydrodipicolinate(2-) + NADP(+) + H2O | intracellular | - | MetaCyc_GI0P_702_MONOMER | -
MNXR5632_i | H(+) + oxalatosuccinate(3-) + NADPH <=> D-threo-isocitrate(3-) + NADP(+) | intracellular | 1.1.1.-, 1.1.1.42 | MetaCyc_GI0P_59_MONOMER or MetaCyc_GI0P_1770_MONOMER | -
MNXR444_i | H2O + cis-aconitate(3-) <=> D-threo-isocitrate(3-) | intracellular | 4.2.1.3 | MetaCyc_GI0P_2403_MONOMER | -
RXN-14047 | citrate <=> D-threo-isocitrate(3-) | intracellular | - | MetaCyc_GI0P_2403_MONOMER | -
MNXR3069_i | D-threo-isocitrate(3-) + NADP(+) <=> CO(2) + 2-oxoglutarate + NADPH | intracellular | 1.1.1.42 | MetaCyc_GI0P_59_MONOMER or MetaCyc_GI0P_1770_MONOMER | -
dTDP-4-amino-4,6-dideoxy-D-galactose:2-oxoglutarate aminotransferase | dTDP-4-amino-4,6-dideoxy-D-galactose + 2-oxoglutarate <=> dTDP-4-dehydro-6-deoxy-alpha-D-glucose + L-glutamate | intracellular | 2.6.1.-, 2.6.1.59 | MetaCyc_GI0P_235_MONOMER | -
MNXR61625_i | CoA + 2-oxoglutarate + NAD(+) <=> NADH(2-) + CO(2) + succinyl-CoA | intracellular | - | MetaCyc_GI0P_1381_MONOMER | -
MNXR61980_i | CoA + O-succinyl-L-homoserinate(1-) <=> L-homoserine zwitterion + succinyl-CoA | intracellular | 2.3.1.46 | MetaCyc_GI0P_3901_MONOMER | -
MNXR64196_i | H2O + (S)-2,3,4,5-tetrahydrodipicolinate(2-) + succinyl-CoA <=> CoA + L-2-succinylamino-6-oxoheptanedioate(3-) | intracellular | 2.3.1.117 | MetaCyc_GI0P_828_MONOMER | -
MNXR61879_i | H(+) + CoA + N(2)-(3-carboxylatopropionyl)-L-arginine(1-) <=> L-argininium(1+) + succinyl-CoA | intracellular | 2.3.1.109 | MetaCyc_GI0P_1873_MONOMER | -
MNXR63343_i | H(+) + N(2)-succinyl-L-ornithinate(1-) + CoA <=> L-ornithinium(1+) + succinyl-CoA | intracellular | 2.3.1.109 | MetaCyc_GI0P_1873_MONOMER | -
L-Ornithine:2-oxo-acid aminotransferase | L-ornithinium(1+) + a 2-oxocarboxylate <=> L-glutamic 5-semialdehyde zwitterion + an L-amino acid | intracellular | 2.6.1.13 | MetaCyc_GI0P_504_MONOMER | -
MNXR61958_i | 5-L-glutamyl amino acid + a peptide <=> a (5-L-glutamyl)-L-peptide + an L-amino acid | intracellular | 2.3.2.2 | MetaCyc_GI0P_4051_MONOMER | -
MNXR61739_i | H2O + a peptide <=> an L-amino acid + a peptide | intracellular | 3.4.11.1, 3.4.11.14, 3.4.11.16, 3.4.11.9, 3.4.16.5, 3.4.17.1, 3.4.17.18, 3.4.17.19 | MetaCyc_GI0P_533_MONOMER or MetaCyc_GI0P_3548_MONOMER | -
MNXR61746_i | H2O + tripeptide <=> an L-amino acid + dipeptide | intracellular | 3.4.11.4 | MetaCyc_GI0P_1760_MONOMER | -
MNXR36926_i | L-proline + an L-amino acid <=> a dipeptide with proline at carboxy terminal + H2O | intracellular | 3.4.13.9 | MetaCyc_GI0P_290_MONOMER | -
MNXR61741_i | H2O + protein polypeptide chain <=> an L-amino acid + a peptide | intracellular | 3.4.11.-, 3.4.11.13, 3.4.11.22, 3.4.11.23 | MetaCyc_GI0P_3199_MONOMER | -
MNXR61742_i | protein polypeptide chain <=> a peptide | intracellular | 3.4.11.15, 3.4.11.20, 3.4.11.21, 3.4.11.3, 3.4.11.6, 3.4.18.1, 3.4.21.-, 3.4.21.1, 3.4.21.10, 3.4.21.100, 3.4.21.102, 3.4.21.103, 3.4.21.106, 3.4.21.107, 3.4.21.108, 3.4.21.109, 3.4.21.112, 3.4.21.117, 3.4.21.118, 3.4.21.12, 3.4.21.19, 3.4.21.2, 3.4.21.20, 3.4.21.25, 3.4.21.26, 3.4.21.3, 3.4.21.34, 3.4.21.35, 3.4.21.36, 3.4.21.37, 3.4.21.39, 3.4.21.4, 3.4.21.48, 3.4.21.49, 3.4.21.50, 3.4.21.53, 3.4.21.57, 3.4.21.59, 3.4.21.61, 3.4.21.62, 3.4.21.63, 3.4.21.64, 3.4.21.65, 3.4.21.66, 3.4.21.67, 3.4.21.70, 3.4.21.71, 3.4.21.76, 3.4.21.78, 3.4.21.79, 3.4.21.80, 3.4.21.81, 3.4.21.82, 3.4.21.90, 3.4.21.91, 3.4.21.92, 3.4.21.93, 3.4.21.94, 3.4.21.96, 3.4.21.97, 3.4.21.99, 3.4.22.1, 3.4.22.10, 3.4.22.15, 3.4.22.16, 3.4.22.2, 3.4.22.25, 3.4.22.27, 3.4.22.3, 3.4.22.30, 3.4.22.31, 3.4.22.32, 3.4.22.33, 3.4.22.34, 3.4.22.35, 3.4.22.37, 3.4.22.38, 3.4.22.39, 3.4.22.41, 3.4.22.42, 3.4.22.43, 3.4.22.44, 3.4.22.46, 3.4.22.47, 3.4.22.48, 3.4.22.50, 3.4.22.51, 3.4.22.52, 3.4.22.6, 3.4.22.67, 3.4.22.7, 3.4.22.8, 3.4.23.1, 3.4.23.12, 3.4.23.16, 3.4.23.18, 3.4.23.19, 3.4.23.2, 3.4.23.20, 3.4.23.21, 3.4.23.22, 3.4.23.23, 3.4.23.24, 3.4.23.25, 3.4.23.26, 3.4.23.28, 3.4.23.29, 3.4.23.3, 3.4.23.30, 3.4.23.31, 3.4.23.32, 3.4.23.34, 3.4.23.40, 3.4.23.41, 3.4.23.42, 3.4.23.44, 3.4.23.47, 3.4.23.49, 3.4.23.5, 3.4.24.1, 3.4.24.11, 3.4.24.12, 3.4.24.15, 3.4.24.17, 3.4.24.18, 3.4.24.20, 3.4.24.21, 3.4.24.22, 3.4.24.23, 3.4.24.24, 3.4.24.25, 3.4.24.26, 3.4.24.27, 3.4.24.28, 3.4.24.29, 3.4.24.30, 3.4.24.31, 3.4.24.33, 3.4.24.34, 3.4.24.35, 3.4.24.36, 3.4.24.37, 3.4.24.38, 3.4.24.39, 3.4.24.40, 3.4.24.41, 3.4.24.42, 3.4.24.43, 3.4.24.44, 3.4.24.45, 3.4.24.46, 3.4.24.47, 3.4.24.48, 3.4.24.49, 3.4.24.50, 3.4.24.51, 3.4.24.52, 3.4.24.53, 3.4.24.54, 3.4.24.6, 3.4.24.60, 3.4.24.61, 3.4.24.62, 3.4.24.63, 3.4.24.65, 3.4.24.66, 3.4.24.67, 3.4.24.69, 3.4.24.72, 3.4.24.73, 3.4.24.74, 3.4.24.78, 3.4.24.81, 3.4.24.83, 3.4.24.85, 3.4.25.1, 5.3.4.1 | MetaCyc_GI0P_3178_MONOMER or MetaCyc_GI0P_1793_MONOMER or MetaCyc_GI0P_3514_MONOMER or MetaCyc_GI0P_1614_MONOMER or MetaCyc_GI0P_2282_MONOMER or MetaCyc_GI0P_1061_MONOMER or MetaCyc_GI0P_373_MONOMER or MetaCyc_GI0P_449_MONOMER or MetaCyc_GI0P_450_MONOMER or MetaCyc_GI0P_1617_MONOMER or MetaCyc_GI0P_2288_MONOMER or MetaCyc_GI0P_2844_MONOMER or MetaCyc_GI0P_838_MONOMER or MetaCyc_GI0P_1059_MONOMER or MetaCyc_GI0P_1545_MONOMER or MetaCyc_GI0P_1990_MONOMER or MetaCyc_GI0P_4375_MONOMER or MetaCyc_GI0P_3531_MONOMER or MetaCyc_GI0P_4296_MONOMER or MetaCyc_GI0P_2573_MONOMER | -
MNXR62013_i | H2O + an amino acid within a protein <=> a basic amino acid + a peptide | intracellular | 3.4.17.3 | MetaCyc_GI0P_2358_MONOMER | -
MNXR61801_i | a cleaved type IV prepillin + a peptide <=> a type IV prepillin | intracellular | 3.4.23.43 | MetaCyc_GI0P_3949_MONOMER | -
MNXR61744_i | H2O + a protein with N-terminal methionine <=> L-methionine zwitterion + a peptide | intracellular | 3.4.11.18 | MetaCyc_GI0P_830_MONOMER | -
MNXR63596_i | thioredoxin + a protein-L-methionine-(S)-S-oxide <=> thioredoxin disulfide + H2O + L-methionine zwitterion | intracellular | 1.8.4.11 | MetaCyc_GI0P_1860_MONOMER or MetaCyc_GI0P_3741_MONOMER | -
S-adenosyl-L-methionine:fluoride adenosyltransferase | 5'-deoxy-5'-fluoroadenosine + L-methionine zwitterion <=> S-adenosyl-L-methionine + fluoride | intracellular | 2.5.1.63 | - | -
MNXR57401_i | H(+) + 5-methylcytosine1962 in 23S rRNA + S-adenosyl-L-homocysteine <=> cytosine1962 in 23S rRNA + S-adenosyl-L-methionine | intracellular | 2.1.1.191 | MetaCyc_GI0P_1628_MONOMER | -
MNXR24845_i | S-adenosyl-L-homocysteine + N7-methylguanine46 in tRNA <=> guanine46 in tRNA + S-adenosyl-L-methionine | intracellular | 2.1.1.33 | MetaCyc_GI0P_3648_MONOMER | -
S-Adenosyl-L-methionine:unsaturated-phospholipid methyltransferase (cyclizing) | H(+) + S-adenosyl-L-homocysteine + a phospholipid cyclopropane fatty acid <=> a phospholipid olefinic fatty acid + S-adenosyl-L-methionine | intracellular | 2.1.1.79 | MetaCyc_GI0P_2031_MONOMER | -
MNXR23725_i | H(+) + S-adenosyl-L-homocysteine + ubiquinol-10 <=> S-adenosyl-L-methionine + 3-demethylubiquinol-10 | intracellular | 2.1.1.64 | MetaCyc_GI0P_2946_MONOMER | -
MNXR1632_i | H(+) + S-adenosyl-L-homocysteine + ubiquinol-8 <=> S-adenosyl-L-methionine + 3-demethylubiquinol-8 | intracellular | 2.1.1.64 | MetaCyc_GI0P_2946_MONOMER | -
MNXR49698_i | S-adenosyl-L-homocysteine + a methylated methyl acceptor <=> S-adenosyl-L-methionine + a demethylated methyl acceptor | intracellular | 2.1.1.- | - | -
MNXR23718_i | H(+) + ubiquinol-7 + S-adenosyl-L-homocysteine <=> S-adenosyl-L-methionine + 3-demethylubiquinol-7 | intracellular | 2.1.1.64 | - | -
MNXR35271_i | H(+) + S-adenosyl-L-homocysteine + ubiquinol-9 <=> S-adenosyl-L-methionine + 3-demethylubiquinol-9 | intracellular | 2.1.1.64 | - | -
MNXR13760_i | H(+) + S-adenosyl-L-homocysteine + ubiquinol-6 <=> S-adenosyl-L-methionine + 3-demethylubiquinol-6 | intracellular | 2.1.1.64 | MetaCyc_GI0P_2946_MONOMER | -
MNXR62487_i | H(+) + 2-O-methyluridine2552 in 23S rRNA + S-adenosyl-L-homocysteine <=> uridine2552 in 23S rRNA + S-adenosyl-L-methionine | intracellular | 2.1.1.166 | MetaCyc_GI0P_429_MONOMER | -
MNXR24277_i | S-adenosyl-L-homocysteine + a methylated ribosomal protein L11 <=> S-adenosyl-L-methionine + a non-methylated ribosomal protein L11 | intracellular | - | MetaCyc_GI0P_356_MONOMER | -
MNXR56999_i | H(+) + a 2'-O-methylguanosine18 in tRNA + S-adenosyl-L-homocysteine <=> S-adenosyl-L-methionine + a guanosine18 in tRNA | intracellular | 2.1.1.34 | MetaCyc_GI0P_4257_MONOMER | -
MNXR710_i | H(+) + S-adenosyl-L-homocysteine + menaquinol-8 <=> S-adenosyl-L-methionine + 2-demethylmenaquinol-8 | intracellular | 2.1.1.163 | MetaCyc_GI0P_276_MONOMER | -
MNXR55224_i | H(+) + 1,4-dihydroxy-2-naphthoate + all-trans-Octaprenyl diphosphate <=> diphosphate(3-) + CO(2) + 2-demethylmenaquinol-8 | intracellular | 2.5.1.74 | MetaCyc_GI0P_173_MONOMER | -
MNXR61462_i | 2 H(+) + 2 ferrocytochrome b-561 + CO(2) <=> 2 ferricytochrome b-561 + H2O + carbon monoxide | intracellular | 1.2.2.4 | MetaCyc_GI0P_2311_MONOMER | -
MNXR58298_i | H2O + carbon monoxide + an oxidized electron acceptor <=> CO(2) + AH2 | intracellular | 1.2.99.2 | MetaCyc_GI0P_4194_MONOMER | -
NADH:acceptor oxidoreductase | H(+) + NADH(2-) + an oxidized electron acceptor <=> AH2 + NAD(+) | intracellular | 1.6.99.3, 1.6.99.5 | MetaCyc_GI0P_2971_MONOMER or MetaCyc_GI0P_2973_MONOMER or MetaCyc_GI0P_2974_MONOMER or MetaCyc_GI0P_2975_MONOMER or MetaCyc_GI0P_2977_MONOMER or MetaCyc_GI0P_2978_MONOMER or MetaCyc_GI0P_2979_MONOMER or MetaCyc_GI0P_2981_MONOMER or MetaCyc_GI0P_2982_MONOMER | -
MNXR62255_i | 2 H(+) + ascorbate + an oxidized electron acceptor <=> AH2 + Ascorbate radical | intracellular | - | - | -
MNXR62000_i | pyruvate + AH2 <=> (S)-lactate + an oxidized electron acceptor | intracellular | - | MetaCyc_GI0P_164_MONOMER | -
L-sorbose:acceptor 1-oxidoreductase | AH2 + L-xylo-hexos-2-ulose <=> L-sorbopyranose + an oxidized electron acceptor | intracellular | 1.1.99.32 | MetaCyc_GI0P_1976_MONOMER | -
D-Sorbitol:(acceptor) 1-oxidoreductase | AH2 + L-sorbopyranose <=> D-glucitol + an oxidized electron acceptor | intracellular | 1.1.99.21 | MetaCyc_GI0P_2126_MONOMER | -
D-amino-acid:(acceptor) oxidoreductase (deaminating) | H2O + a D-amino acid + an oxidized electron acceptor <=> H(+) + NH4(+) + AH2 + a 2-oxocarboxylate | intracellular | 1.4.99.1 | MetaCyc_GI0P_2521_MONOMER | -
hydrogen:(acceptor) oxidoreductase | AH2 <=> an oxidized electron acceptor + H2 | intracellular | 1.12.1.2, 1.12.2.1, 1.12.99.6 | - | -
hydrogen:ferredoxin oxidoreductase | 2 H(+) + reduced ferredoxin <=> oxidized ferredoxin + H2 | intracellular | 1.12.7.2, 1.12.99.- | MetaCyc_GI0P_1951_MONOMER or MetaCyc_GI0P_1952_MONOMER or MetaCyc_GI0P_1953_MONOMER or MetaCyc_GI0P_1954_MONOMER or MetaCyc_GI0P_1955_MONOMER or MetaCyc_GI0P_1956_MONOMER or MetaCyc_GI0P_1960_MONOMER | -
Ferredoxin:NADP+ oxidoreductase | H(+) + 2 reduced ferredoxin + NADP(+) <=> 2 oxidized ferredoxin + NADPH | intracellular | 1.18.1.2 | MetaCyc_GI0P_126_MONOMER | -
MNXR24226_i | H(+) + NH4(+) <=> NH4(+) | intracellular | - | - | -
MNXR20390_i | a [glycine-cleavage complex H protein] N6-aminomethyldihydrolipoyl-L-lysine + (6S)-5,6,7,8-tetrahydrofolate <=> a [glycine-cleavage complex H protein] N6-dihydrolipoyl-L-lysine + NH4(+) + (6R)-5,10-methylenetetrahydrofolate | intracellular | 2.1.2.10 | MetaCyc_GI0P_3544_MONOMER | -
MNXR23378_i | H(+) + NADH(2-) + a [glycine-cleavage complex H protein] N6-lipoyl-L-lysine <=> a [glycine-cleavage complex H protein] N6-dihydrolipoyl-L-lysine + NAD(+) | intracellular | 1.8.1.4 | - | -
MNXR21032_i | H(+) + NADH(2-) + (5-hydroxyindol-3-yl)acetaldehyde <=> NAD(+) + 5-hydroxytryptophol | intracellular | 1.1.1.1 | MetaCyc_GI0P_3694_MONOMER or MetaCyc_GI0P_364_MONOMER or MetaCyc_GI0P_639_MONOMER or MetaCyc_GI0P_2303_MONOMER or MetaCyc_GI0P_2334_MONOMER or MetaCyc_GI0P_3113_MONOMER | -
MNXR62210_i | H(+) + 5-hydroxytryptophol glucuronide + UDP <=> 5-hydroxytryptophol + UDP-alpha-D-glucuronate(3-) | intracellular | 2.4.1.17 | MetaCyc_GI0P_3632_MONOMER | -
MNXR62181_i | H(+) + UDP + tetraiodothyroacetate ether glucuronide <=> UDP-alpha-D-glucuronate(3-) + tetraiodothyroacetate | intracellular | 2.4.1.17 | MetaCyc_GI0P_3632_MONOMER | -
MNXR62182_i | UDP + tetraiodothyroacetate ester glucuronide <=> UDP-alpha-D-glucuronate(3-) + tetraiodothyroacetate | intracellular | 2.4.1.17 | MetaCyc_GI0P_3632_MONOMER | -
MNXR62184_i | H(+) + UDP + triiodothyroacetate ether glucuronide <=> 3,3',5-triiodothyroacetate + UDP-alpha-D-glucuronate(3-) | intracellular | 2.4.1.17 | MetaCyc_GI0P_3632_MONOMER | -
MNXR62183_i | UDP + triiodothyroacetate ester glucuronide <=> 3,3',5-triiodothyroacetate + UDP-alpha-D-glucuronate(3-) | intracellular | 2.4.1.17 | MetaCyc_GI0P_3632_MONOMER | -
MNXR58379_i | H(+) + UDP + mycophenolic acid phenolic glucuronide <=> mycophenolate + UDP-alpha-D-glucuronate(3-) | intracellular | 2.4.1.17 | MetaCyc_GI0P_3632_MONOMER | -
MNXR58378_i | UDP + mycophenolic acid O-acyl-glucuronide <=> mycophenolate + UDP-alpha-D-glucuronate(3-) | intracellular | 2.4.1.17 | MetaCyc_GI0P_3632_MONOMER | -